Glyoxylate and dicarboxylate metabolism in Pediococcus stilesii DSM 18001
Subsystem of EMBL GEMs Pediococcus stilesii DSM 18001, a genome-scale metabolic model of Pediococcus stilesii DSM 18001. It holds 3 reactions and 2 genes.
The model file names no subsystems; reactions are grouped by the subsystem or pathway that their identifiers have in BiGG, VMH, KEGG or MetaCyc, so a group may be only a fragment of its pathway.

reaction | equation | compartment | EC | gene rule | PMID
GLYCTO1: Glycolate oxidase | Glycolate + O2 => Glyoxylate + Hydrogen peroxide | cytosol | 1.1.3.15 | WP_057803225.1 | -
SPT_syn: Serine-glyoxilate aminotransferase | Glyoxylate + L-Serine <=> Glycine + Hydroxypyruvate | cytosol | 2.6.1.45 | - | -
GLYO1: Glycine oxidase | Glycine + H2O + O2 => Glyoxylate + Hydrogen peroxide + Ammonium | cytosol | 1.4.3.19, 1.4.3.3 | WP_057801104.1 | -